MapMan bin: Phytohormone action > ethylene > perception and signal transduction > EIN3-substrate-adaptor of SCF ubiquitin protein ligase complex (EBF)
Species: Zostera marina
Database: MapMan bin assignment (PLAZA 5.0)
Identifier: 11.5.2.9
Parent bin: Phytohormone action > ethylene > perception and signal transduction

Genes assigned to this bin (1):
- Zosma01g07670
